A KEGG organism pathway
Organism: Syntrophotalea acetylenica (Prokaryotes > Bacteria > Thermodesulfobacteriota > Syntrophotalea)
Projected from a reference pathway through KEGG orthologs, so not all of it need apply to this organism.

[Reaction sequence 1 (genes listed for only part of it)]
(1) D-Glyceraldehyde 3-phosphate + Pyruvate <=> 1-Deoxy-D-xylulose 5-phosphate. Pyruvate + D-Glyceraldehyde 3-phosphate <=> 1-Deoxy-D-xylulose 5-phosphate + CO2 (R05636, EC 2.2.1.7). Catalysed by 1-deoxy-D-xylulose-5-phosphate synthase: A6070_06815.
(2) 1-Deoxy-D-xylulose 5-phosphate => 2-C-Methyl-D-erythritol 4-phosphate. Reaction R05688. No gene is listed for this step.
(3) 2-C-Methyl-D-erythritol 4-phosphate => 4-(Cytidine 5'-diphospho)-2-C-methyl-D-erythritol. 2-C-Methyl-D-erythritol 4-phosphate + CTP <=> 4-(Cytidine 5'-diphospho)-2-C-methyl-D-erythritol + Diphosphate (R05633, EC 2.7.7.60). Catalysed by 2-C-methyl-D-erythritol 4-phosphate cytidylyltransferase / 2-C-methyl-D-erythritol 2,4-cyclodiphosphate synthase: A6070_00745.
(4) 4-(Cytidine 5'-diphospho)-2-C-methyl-D-erythritol => 2-Phospho-4-(cytidine 5'-diphospho)-2-C-methyl-D-erythritol. 4-(Cytidine 5'-diphospho)-2-C-methyl-D-erythritol + ATP <=> 2-Phospho-4-(cytidine 5'-diphospho)-2-C-methyl-D-erythritol + ADP (R05634, EC 2.7.1.148). Catalysed by 4-diphosphocytidyl-2-C-methyl-D-erythritol kinase: A6070_08765.
(5) 2-Phospho-4-(cytidine 5'-diphospho)-2-C-methyl-D-erythritol => 2-C-Methyl-D-erythritol 2,4-cyclodiphosphate. 2-Phospho-4-(cytidine 5'-diphospho)-2-C-methyl-D-erythritol <=> 2-C-Methyl-D-erythritol 2,4-cyclodiphosphate + CMP (R05637, EC 4.6.1.12). Catalysed by 2-C-methyl-D-erythritol 4-phosphate cytidylyltransferase / 2-C-methyl-D-erythritol 2,4-cyclodiphosphate synthase: A6070_00745.
(6) 2-C-Methyl-D-erythritol 2,4-cyclodiphosphate => 1-Hydroxy-2-methyl-2-butenyl 4-diphosphate. 2-C-Methyl-D-erythritol 2,4-cyclodiphosphate + 2 Reduced ferredoxin <=> 1-Hydroxy-2-methyl-2-butenyl 4-diphosphate + H2O + 2 Oxidized ferredoxin (R08689, EC 1.17.7.1). Catalysed by (E)-4-hydroxy-3-methylbut-2-enyl-diphosphate synthase: A6070_03465. Alternatively: 1-Hydroxy-2-methyl-2-butenyl 4-diphosphate + H2O + Oxidized flavodoxin <=> 2-C-Methyl-D-erythritol 2,4-cyclodiphosphate + Reduced flavodoxin (R10859, EC 1.17.7.3). Catalysed by (E)-4-hydroxy-3-methylbut-2-enyl-diphosphate synthase: A6070_03465.
(7) 1-Hydroxy-2-methyl-2-butenyl 4-diphosphate => Isopentenyl diphosphate. 1-Hydroxy-2-methyl-2-butenyl 4-diphosphate + 2 Reduced ferredoxin + 2 H+ <=> Isopentenyl diphosphate + 2 Oxidized ferredoxin + H2O (R05884, EC 1.17.7.4). Catalysed by 4-hydroxy-3-methylbut-2-en-1-yl diphosphate reductase: A6070_08160.
(8) Isopentenyl diphosphate <=> Dimethylallyl diphosphate. Reaction R01123. No gene is listed for this step.

[Reaction sequence 2]
(1) Dimethylallyl diphosphate + Isopentenyl diphosphate => Geranyl diphosphate. Dimethylallyl diphosphate + Isopentenyl diphosphate <=> Diphosphate + Geranyl diphosphate (R01658, EC 2.5.1.1). Catalysed by geranylgeranyl diphosphate synthase, type II: A6070_06810.
(2) Geranyl diphosphate + Isopentenyl diphosphate => trans,trans-Farnesyl diphosphate. Geranyl diphosphate + Isopentenyl diphosphate <=> Diphosphate + trans,trans-Farnesyl diphosphate (R02003, EC 2.5.1.10). Catalysed by geranylgeranyl diphosphate synthase, type II: A6070_06810.
(3) trans,trans-Farnesyl diphosphate + Isopentenyl diphosphate => Geranylgeranyl diphosphate. trans,trans-Farnesyl diphosphate + Isopentenyl diphosphate <=> Diphosphate + Geranylgeranyl diphosphate (R02061, EC 2.5.1.29). Catalysed by geranylgeranyl diphosphate synthase, type II: A6070_06810.

[Further reactions]
* (S)-3-Hydroxy-3-methylglutaryl-CoA => (R)-Mevalonate. (R)-Mevalonate + CoA + 2 NADP+ <=> (S)-3-Hydroxy-3-methylglutaryl-CoA + 2 NADPH + 2 H+ (R02082, EC 1.1.1.34). Catalysed by hydroxymethylglutaryl-CoA reductase (NADPH): A6070_07265.
* trans-Anhydromevalonate 5-phosphate => Isopentenyl phosphate. trans-Anhydromevalonate 5-phosphate <=> Isopentenyl phosphate + CO2 (R12895, EC 4.1.1.126). Catalysed by flavin prenyltransferase: A6070_14135.
* 1-Hydroxy-2-methyl-2-butenyl 4-diphosphate => Dimethylallyl diphosphate. Dimethylallyl diphosphate + 2 Oxidized ferredoxin + H2O <=> 1-Hydroxy-2-methyl-2-butenyl 4-diphosphate + 2 Reduced ferredoxin + 2 H+ (R08210, EC 1.17.7.4). Catalysed by 4-hydroxy-3-methylbut-2-en-1-yl diphosphate reductase: A6070_08160.
* trans,trans-Farnesyl diphosphate => di-trans,poly-cis-Undecaprenyl diphosphate. trans,trans-Farnesyl diphosphate + 8 Isopentenyl diphosphate <=> di-trans,poly-cis-Undecaprenyl diphosphate + 8 Diphosphate (R06447, EC 2.5.1.31). Catalysed by undecaprenyl diphosphate synthase: A6070_08325.
* trans,trans-Farnesyl diphosphate => all-trans-Octaprenyl diphosphate. trans,trans-Farnesyl diphosphate + 5 Isopentenyl diphosphate <=> all-trans-Octaprenyl diphosphate + 5 Diphosphate (R09248, EC 2.5.1.90). Catalysed by octaprenyl-diphosphate synthase: A6070_08660.
* S-Farnesyl protein => Protein C-terminal S-farnesyl-L-cysteine. S-Farnesyl protein + H2O <=> Protein C-terminal S-farnesyl-L-cysteine + Peptide (R09845, EC 3.4.24.84). Catalysed by STE24 endopeptidase: A6070_05695.

[Compounds on the reference map, across all species]
Pyruvate; Acetyl-CoA; D-Glyceraldehyde 3-phosphate; Isopentenyl diphosphate; Dimethylallyl diphosphate; Acetoacetyl-CoA; Geranyl diphosphate; Geranylgeranyl diphosphate; (S)-3-Hydroxy-3-methylglutaryl-CoA; (R)-Mevalonate; trans,trans-Farnesyl diphosphate; (R)-5-Phosphomevalonate; (2E,6E)-Farnesol; (R)-5-Diphosphomevalonate; all-trans-Hexaprenyl diphosphate; cis-1,4-Polyisoprene; 2-trans,6-trans-Farnesal; all-trans-Nonaprenyl diphosphate; all-trans-Octaprenyl diphosphate; all-trans-Heptaprenyl diphosphate; Protein C-terminal S-farnesyl-L-cysteine; di-trans,poly-cis-Undecaprenyl diphosphate; Protein C-terminal S-farnesyl-L-cysteine methyl ester; Phytyl diphosphate; ditrans,polycis-Polyprenyl diphosphate; Polyprenol; 2-C-Methyl-D-erythritol 4-phosphate; 4-(Cytidine 5'-diphospho)-2-C-methyl-D-erythritol; 2-Phospho-4-(cytidine 5'-diphospho)-2-C-methyl-D-erythritol; 1-Deoxy-D-xylulose 5-phosphate; 2-C-Methyl-D-erythritol 2,4-cyclodiphosphate; 1-Hydroxy-2-methyl-2-butenyl 4-diphosphate; Isoprene; 2-cis,6-trans-Farnesyl diphosphate; all-trans-Decaprenyl diphosphate; trans,octacis-Decaprenyl diphosphate; Farnesylcysteine; 2-cis,6-cis-Farnesyl diphosphate; tritrans,heptacis-Undecaprenyl diphosphate; trans,polycis-Polyprenyl diphosphate; S-Farnesyl protein; trans,trans-Farnesyl phosphate; Isopentenyl phosphate; (R)-Mevalonate 3-phosphate; (R)-Mevalonate 3,5-bisphosphate; trans-Anhydromevalonate 5-phosphate

The pathway described above: Terpenoid backbone biosynthesis - Syntrophotalea acetylenica
KEGG pathway pace00900
Class: Metabolism > Metabolism of terpenoids and polyketides

Terpenoids, also known as isoprenoids, are a large class of natural products consisting of isoprene (C5) units. There are two biosynthetic pathways, the mevalonate pathway and the non-mevalonate pathway or the MEP/DOXP pathway, for the terpenoid building blocks: isopentenyl diphosphate (IPP) and dimethylallyl diphosphate (DMAPP). The action of prenyltransferases then generates higher-order building blocks: geranyl diphosphate (GPP), farsenyl diphosphate (FPP), and geranylgeranyl diphosphate (GGPP), which are the precursors of monoterpenoids (C10), sesquiterpenoids (C15), and diterpenoids (C20), respectively. Condensation of these building blocks gives rise to the precursors of sterols (C30) and carotenoids (C40). The MEP/DOXP pathway is absent in higher animals and fungi, but in green plants the MEP/DOXP and mevalonate pathways co-exist in separate cellular compartments. The MEP/DOXP pathway, operating in the plastids, is responsible for the formation of essential oil monoterpenes and linalyl acetate, some sesquiterpenes, diterpenes, and carotenoids and phytol. The mevalonate pathway, operating in the cytosol, gives rise to triterpenes, sterols, and most sesquiterpenes.

[Related pathways]
* Glycolysis / Gluconeogenesis; Ubiquinone and other terpenoid-quinone biosynthesis; Cysteine and methionine metabolism; Sesquiterpenoid and triterpenoid biosynthesis
